EMBL GEMs Shewanella mangrovi YQH10: Lipopolysaccharide Biosynthesis / Recycling
Organism: Shewanella mangrovi YQH10
48 reactions and 31 genes.
The model file names no subsystems; reactions are grouped by the subsystem or pathway that their identifiers have in BiGG, VMH, KEGG or MetaCyc, so a group may be only a fragment of its pathway.

- ATP [cytosol] + H2O [cytosol] + KDO(2)-lipid IV(A) [periplasm] => ADP [cytosol] + H+ [cytosol] + Phosphate [cytosol] + KDO(2)-lipid IV(A) [extracellular space]. KDO(2)-lipid IV A transport via ABC system (periplasm to extracellular), encoded by WP_037438539.1 and WP_037438541.1 and WP_037438542.1 and WP_037445077.1 and WP_037445136.1.
- D-Arabinose 5-phosphate + H2O + Phosphoenolpyruvate => 3-Deoxy-D-manno-octulosonate 8-phosphate + Phosphate in the cytosol. 3-deoxy -D-manno-octulosonic -acid 8-phosphate synthase (EC 2.5.1.55), encoded by WP_037444983.1.
- H2O + 3-Deoxy-D-manno-octulosonate 8-phosphate => 3-Deoxy-D-manno-2-octulosonate + Phosphate in the cytosol. 3-deoxy-manno-octulosonate-8-phosphatase (EC 3.1.3.45), encoded by WP_037438544.1.
- CTP + 3-Deoxy-D-manno-2-octulosonate => CMP-3-deoxy-D-manno-octulosonate + Diphosphate in the cytosol. 3-deoxy-manno-octulosonate cytidylyltransferase (EC 2.7.7.38), encoded by WP_037439749.1.
- CMP-3-deoxy-D-manno-octulosonate + 2,3,2'3'-Tetrakis(beta-hydroxymyristoyl)-D-glucosaminyl-1,6-beta-D-glucosamine 1,4'-bisphosphate => CMP + H+ + KDO-lipid IV(A) in the cytosol. 3-deoxy-D-manno-octulosonic acid transferase (EC 2.4.99.12), encoded by WP_037445361.1.
- CMP-3-deoxy-D-manno-octulosonate + KDO-lipid IV(A) => CMP + H+ + KDO(2)-lipid IV(A) in the cytosol. 3-deoxy-D-manno-octulosonic acid transferase (EC 2.4.99.13), encoded by WP_037445361.1.
- Dodecanoyl-ACP (n-C12:0ACP) + KDO(2)-lipid IV(A) => Acyl carrier protein + KDO(2)-lipid IV(A) with laurate in the cytosol. Endotoxin Synthesis (lauroyl transferase) (EC 2.3.1.241), encoded by WP_037438939.1.
- (R)-3-Hydroxytetradecanoyl-[acyl-carrier protein] + UDP-N-acetyl-D-glucosamine <=> Acyl carrier protein + UDP-3-O-(3-hydroxytetradecanoyl)-N-acetylglucosamine in the cytosol. UDP-N-acetylglucosamine acyltransferase (EC 2.3.1.129), encoded by WP_037443211.1 or (WP_037440015.1 and WP_037443211.1).
- H2O + UDP-3-O-(3-hydroxytetradecanoyl)-N-acetylglucosamine => Acetate + UDP-3-O-(3-hydroxytetradecanoyl)-D-glucosamine in the cytosol. UDP-3-O-acetylglucosamine deacetylase (EC 3.5.1.108), encoded by WP_037445156.1.
- (R)-3-Hydroxytetradecanoyl-[acyl-carrier protein] + UDP-3-O-(3-hydroxytetradecanoyl)-D-glucosamine => Acyl carrier protein + H+ + UDP-2,3-bis(3-hydroxytetradecanoyl)glucosamine in the cytosol. UDP-3-O-(3-hydroxymyristoyl)glucosamine acyltransferase (EC 2.3.1.191), encoded by WP_037443215.1.
- 2,3-Bis(3-hydroxytetradecanoyl)-beta-D-glucosaminyl 1-phosphate + UDP-2,3-bis(3-hydroxytetradecanoyl)glucosamine => H+ + Lipid A Disaccharide + UDP in the cytosol. Lipid A disaccaride synthase (EC 2.4.1.182), encoded by WP_037443209.1.
- ATP + Lipid A Disaccharide => ADP + H+ + 2,3,2'3'-Tetrakis(beta-hydroxymyristoyl)-D-glucosaminyl-1,6-beta-D-glucosamine 1,4'-bisphosphate in the cytosol. Tetraacyldisaccharide 4'kinase (EC 2.7.1.130), encoded by WP_037445752.1.
- H2O + UDP-2,3-bis(3-hydroxytetradecanoyl)glucosamine => 2 H+ + 2,3-Bis(3-hydroxytetradecanoyl)-beta-D-glucosaminyl 1-phosphate + UMP in the cytosol. UDP-sugar hydrolase (EC 3.6.1.54), encoded by WP_037440733.1 or WP_037442572.1.
- KDO(2)-lipid IV(A) with laurate + Myristoyl-ACP (n-C14:0ACP) => Acyl carrier protein + KDO(2)-lipid (A) in the cytosol. Endotoxin Synthesis (myristoyl transferase) (EC 2.3.1.243), no gene assigned.
- ADP-L-glycero-D-manno-heptose + KDO(2)-lipid (A) => ADP + H+ + Heptosyl-kdo2-lipidA in the cytosol. Heptosyltransferase I (LPS core synthesis) (EC 2.4), no gene assigned.
- ADP-L-glycero-D-manno-heptose + Heptosyl-kdo2-lipidA => ADP + H+ + Heptosyl-heptosyl-kdo2-lipidA in the cytosol. Heptosyltransferase II (LPS core synthesis) (EC 2), encoded by WP_037445364.1.
- ATP + Heptosyl-heptosyl-kdo2-lipidA => ADP + H+ + Phospho-heptosyl-heptosyl-kdo2-lipidA in the cytosol. LPS heptose kinase I (LPS core synthesis), no gene assigned.
- ADP-L-glycero-D-manno-heptose + Phospho-heptosyl-heptosyl-kdo2-lipidA => ADP + H+ + Heptosyl-phospho-heptosyl-heptosyl-kdo2-lipidA in the cytosol. Heptosyltransferase III (LPS core synthesis), encoded by WP_037445364.1.
- ATP + Heptosyl-phospho-heptosyl-heptosyl-kdo2-lipidA => ADP + H+ + Phospho-heptosyl-phospho-heptosyl-heptosyl-kdo2-lipidA in the cytosol. LPS heptose kinase II (LPS core synthesis), no gene assigned.
- CMP-3-deoxy-D-manno-octulosonate + Phospho-heptosyl-phospho-heptosyl-heptosyl-kdo2-lipidA => CMP + H+ + Kdo-phospho-heptosyl-phospho-heptosyl-heptosyl-kdo2-lipidA in the cytosol. 3-deoxy-D-manno-octulosonic acid transferase III (LPS core biosynthesis), no gene assigned.
- DTDP-L-rhamnose + Kdo-phospho-heptosyl-phospho-heptosyl-heptosyl-kdo2-lipidA => DTDP + H+ + Inner core oligosaccharide lipid A (E coli) in the cytosol. Rhamnosyltransferase I (LPS core biosynthesis), no gene assigned.
- Inner core oligosaccharide lipid A (E coli) + UDPglucose => Glucosyl-inner core oligosaccharide lipid A + H+ + UDP in the cytosol. Glucosyltransferase I (LPS core synthesis), no gene assigned.
- Glucosyl-inner core oligosaccharide lipid A + UDPglucose => Galactosyl-glucosyl-inner core oligosaccharide lipid A + H+ + UDP in the cytosol. Galactosyltransferase I (LPS core synthesis), no gene assigned.
- Galactosyl-glucosyl-inner core oligosaccharide lipid A + UDPglucose => Glucosyl-galactosyl-glucosyl-inner core oligosaccharide lipid A + H+ + UDP in the cytosol. Glucosyltransferase II (LPS core synthesis), no gene assigned.
- Glucosyl-galactosyl-glucosyl-inner core oligosaccharide lipid A + UDPglucose => Glucosyl-glucosyl-galactosyl-glucosyl-inner core oligosaccharide lipid A + H+ + UDP in the cytosol. Glucosyltransferase III (LPS core synthesis), no gene assigned.
- ADP-L-glycero-D-manno-heptose + Glucosyl-glucosyl-galactosyl-glucosyl-inner core oligosaccharide lipid A => ADP + Core oligosaccharide lipid A + H+ in the cytosol. Heptosyltransferase IV (LPS core synthesis) (EC 2.4.1.56), no gene assigned.
- ATP [cytosol] + Core oligosaccharide lipid A [cytosol] + H2O [cytosol] => ADP [cytosol] + H+ [cytosol] + Phosphate [cytosol] + Core oligosaccharide lipid A [periplasm]. Core oligosaccharide lipid A transport via ABC system (periplasm), encoded by WP_037445753.1.
- ATP [cytosol] + H2O [cytosol] + Core oligosaccharide lipid A [periplasm] => ADP [cytosol] + H+ [cytosol] + Phosphate [cytosol] + Core oligosaccharide lipid A [extracellular space]. Core oligosaccharide lipid A transport via ABC system (periplasm to extracellular), encoded by WP_037438539.1 and WP_037438541.1 and WP_037438542.1 and WP_037445077.1 and WP_037445136.1.
- Core oligosaccharide lipid A + Undecaprenyl phosphate-4-amino-4-deoxy-L-arabinose => 4-Amino-4-deoxy-L-arabinose modified core oligosaccharide lipid A + Undecaprenyl phosphate in the periplasm. 4-amino-4-deoxy-L-arabinotransferase (LPS lipid A modification, periplasmic face of membrane)), encoded by WP_037442062.1 or WP_081933352.1.
- ATP [cytosol] + H2O [cytosol] + 4-Amino-4-deoxy-L-arabinose modified core oligosaccharide lipid A [periplasm] => ADP [cytosol] + H+ [cytosol] + Phosphate [cytosol] + 4-Amino-4-deoxy-L-arabinose modified core oligosaccharide lipid A [extracellular space]. Arabinose modified core oligosaccharide lipid A transport via ABC system (periplasm to extracellular), encoded by WP_037438539.1 and WP_037438541.1 and WP_037438542.1 and WP_037445077.1 and WP_037445136.1.
- Undecaprenyl phosphate [periplasm] => Undecaprenyl phosphate [cytosol]. Undecaprenyl phosphate transport (cytoplasm to periplasm), no gene assigned.
- ATP [cytosol] + H2O [cytosol] + KDO(2)-lipid (A) [cytosol] => ADP [cytosol] + H+ [cytosol] + Phosphate [cytosol] + KDO(2)-lipid (A) [periplasm]. Lipid A transport via ABC system (periplasm), encoded by WP_037438884.1 or WP_037445753.1.
- ATP [cytosol] + H2O [cytosol] + KDO(2)-lipid (A) [periplasm] => ADP [cytosol] + H+ [cytosol] + Phosphate [cytosol] + KDO(2)-lipid (A) [extracellular space]. Lipid A transport via ABC system (periplasm to extracellular), encoded by WP_037438539.1 and WP_037438541.1 and WP_037438542.1 and WP_037445077.1 and WP_037445136.1.
- KDO(2)-lipid (A) + Phosphatidylethanolamine (dihexadec-9enoyl, n-C16:1) => 1,2-Diacyl-sn-glycerol (dihexadec-9-enoyl, n-C16:1) + Phosphoethanolamine KDO(2)-lipid (A) in the periplasm. Phosphoethanolamine transferase (c-C16:1), encoded by WP_037439672.1.
- ATP [cytosol] + H2O [cytosol] + Phosphoethanolamine KDO(2)-lipid (A) [periplasm] => ADP [cytosol] + H+ [cytosol] + Phosphate [cytosol] + Phosphoethanolamine KDO(2)-lipid (A) [extracellular space]. Phosphoethanolamine lipid A transport via ABC system (periplasm to extracellular), encoded by WP_037438539.1 and WP_037438541.1 and WP_037438542.1 and WP_037445077.1 and WP_037445136.1.
- KDO(2)-lipid (A) + Phosphatidylethanolamine (dioctadec-11-enoyl, n-C18:1) => 1,2-Diacyl-sn-glycerol (dioctadec-11-enoyl, n-C18:1) + Phosphoethanolamine KDO(2)-lipid (A) in the periplasm. Phosphoethanolamine transferase (c-C16:1), encoded by WP_037439672.1.
- Cis-hexadec-9-enoyl-[acyl-carrier protein] (n-C16:1) + KDO(2)-lipid IV(A) => Acyl carrier protein + KDO(2)-lipid IV(A) with palmitoleoyl in the cytosol. Endotoxin Synthesis (palmitoleoyl ACP), encoded by WP_037438939.1.
- KDO(2)-lipid IV(A) with palmitoleoyl + Myristoyl-ACP (n-C14:0ACP) => Acyl carrier protein + Cold adapted KDO(2)-lipid (A) in the cytosol. Endotoxin Synthesis (myristoyl transferase), no gene assigned.
- ATP [cytosol] + H2O [cytosol] + Cold adapted KDO(2)-lipid (A) [cytosol] => ADP [cytosol] + H+ [cytosol] + Phosphate [cytosol] + Cold adapted KDO(2)-lipid (A) [periplasm]. Lipid (cold) A transport via ABC system (periplasm), encoded by WP_037445753.1.
- ATP [cytosol] + H2O [cytosol] + Cold adapted KDO(2)-lipid (A) [periplasm] => ADP [cytosol] + H+ [cytosol] + Phosphate [cytosol] + Cold adapted KDO(2)-lipid (A) [extracellular space]. Cold lipid A transport via ABC system (periplasm to extracellular), encoded by WP_037438539.1 and WP_037438541.1 and WP_037438542.1 and WP_037445077.1 and WP_037445136.1.
- Sedoheptulose 7-phosphate => D-Glycero-D-manno-heptose 7-phosphate in the cytosol. Sedoheptulose 7-phosphate isomerase (EC 5.3.1.28), encoded by WP_037443065.1 or WP_037445479.1.
- ATP + D-Glycero-D-manno-heptose 7-phosphate => ADP + D-Glycero-D-manno-heptose 1,7-bisphosphate + H+ in the cytosol. D-glycero-D-manno-heptose 7-phosphate kinase, encoded by WP_037438941.1 or WP_037440037.1.
- D-Glycero-D-manno-heptose 1,7-bisphosphate + H2O => D-Glycero-D-manno-heptose 1-phosphate + Phosphate in the cytosol. D-glycero-D-manno-heptose 1,7-bisphosphate phosphatase, encoded by WP_037444175.1.
- ATP + D-Glycero-D-manno-heptose 1-phosphate + H+ => ADP-D-glycero-D-manno-heptose + Diphosphate in the cytosol. D-glycero-D-manno-hepose 1-phosphate adenyltransferase (EC 2.7.7.70), encoded by WP_037438941.1 or WP_037440037.1.
- ADP-D-glycero-D-manno-heptose => ADP-L-glycero-D-manno-heptose in the cytosol. ADP-D-glycero-D-manno-heptose epimerase (EC 5.1.3.20), no gene assigned.
- NAD+ + UDP-D-glucuronate => CO2 + NADH + UDP-4-keto-pyranose in the cytosol. UDP-glucuronate C-4'' decarboxylase (EC 1.1.1.305), encoded by WP_037442681.1.
- L-Glutamate + UDP-4-keto-pyranose <=> 2-Oxoglutarate + Uridine 5''-diphospho-{beta}-4-deoxy-4-amino-L-arabinose in the cytosol. UDP-4''-ketopentose:UDP-4-amino-4-deoxy-L-arabinose aminotransferase (EC 2.6.1.87), encoded by WP_037444600.1.
- Undecaprenyl phosphate-4-amino-4-deoxy-L-arabinose [cytosol] => Undecaprenyl phosphate-4-amino-4-deoxy-L-arabinose [periplasm]. Transport (cytoplasm to periplasm), no gene assigned.